# Fc epsilon RI signaling pathway - Myotis brandtii (Brandt's bat)
KEGG pathway myb04664
Organism: Myotis brandtii (Brandt's bat) (Eukaryotes > Animals > Mammals > Chiroptera)
The steps and any description are KEGG's general ones. This genome's genes are matched to them by orthology.
Class: Organismal Systems > Immune system

## Interactions and regulation (reference wiring, genes placed by orthology)
Key: -> activation, -| inhibition, => induced expression, =| repressed expression, --- binding, -+- dissociation, ..> indirect effect, -/- lost interaction, ... state change.
102251188 [IGH] group (102251188 [IGH], 102253571 [IGH], 106724953 [IGH], 106725385 [IGH], 106725568 [IGH], 106726103 [IGH], 106726515 [IGH], 106726783 [IGH]) -> the complex of MS4A2 + FCER1A + FCER1G
INPP5D -| Phosphatidylinositol-3,4,5-trisphosphate
Phosphatidylinositol-3,4,5-trisphosphate --- PLCG1/PLCG2
PLCG1/PLCG2 -> D-myo-Inositol 1,4,5-trisphosphate
LYN -> MS4A2; FCER1G; BTK; SYK (phosphorylation)
LYN -| FYN
BTK -> PLCG1/PLCG2 (phosphorylation)
FYN -> GAB2 (phosphorylation)
GAB2 -> PIK3CA group (PIK3CA, PIK3CD, PIK3CB, PIK3R1, PIK3R2, PIK3R3)
PIK3CA group -> PDPK1; RAC1/RAC2/RAC3
PDPK1 -> AKT1/AKT2/AKT3
RAC1/RAC2/RAC3 -> MAP2K4/MAP2K7; MAP2K3/MAP2K6
MAP2K3/MAP2K6 -> MAPK14 group (MAPK14, MAPK12, MAPK11, MAPK13)
MAP2K4/MAP2K7 -> MAPK8/MAPK9/MAPK10
SYK -> PLCG1/PLCG2; PIK3CA group; LCP2; VAV3/VAV1/VAV2; LAT (phosphorylation)
SYK -> GAB2
SYK --- FCER1G
LCP2 -> PLCG1/PLCG2; VAV3/VAV1/VAV2
VAV3/VAV1/VAV2 -> RAC1/RAC2/RAC3
LAT -> GRB2
GRB2 -> SOS1/SOS2
SOS1/SOS2 -> HRAS/KRAS/NRAS
HRAS/KRAS/NRAS -> RAF1
RAF1 -> MAP2K1/MAP2K2
MAP2K1/MAP2K2 -> MAPK1/MAPK3 (phosphorylation)
MAPK1/MAPK3 -> PLA2G4D group (PLA2G4D, PLA2G4F, PLA2G4A, PLA2G4E)
PLA2G4D group -> Arachidonate
102251188 [IGH] group -> the complex of FCER1G + MS4A2 + FCER1A

## Genes
ALOX5 (102249760): arachidonate 5-lipoxygenase [K00461; EC 1.13.11.34]
PIK3CA (102239669): phosphatidylinositol-4,5-bisphosphate 3-kinase catalytic subunit alpha [K00922; EC 2.7.1.153]
PIK3CD (102252921): phosphatidylinositol-4,5-bisphosphate 3-kinase catalytic subunit delta [K00922; EC 2.7.1.153]
PIK3CB (102260487): phosphatidylinositol-4,5-bisphosphate 3-kinase catalytic subunit beta [K00922; EC 2.7.1.153]
PLCG1 (102248243): phospholipase C gamma 1 [K01116; EC 3.1.4.11]
PIK3R1 (102242302): phosphoinositide-3-kinase regulatory subunit 1 [K02649]
PIK3R2 (102253405): phosphoinositide-3-kinase regulatory subunit 2 [K02649]
PIK3R3 (102258430): phosphoinositide-3-kinase regulatory subunit 3 [K02649]
PRKCA (102260557): protein kinase C alpha [K02677; EC 2.7.11.13]
HRAS (102263667): HRas proto-oncogene, GTPase [K02833]
INPP5D (102240810): inositol polyphosphate-5-phosphatase D [K03084; EC 3.1.3.86]
SOS1 (102252301): SOS Ras/Rac guanine nucleotide exchange factor 1 [K03099]
SOS2 (102259408): SOS Ras/Rho guanine nucleotide exchange factor 2 [K03099]
TNF (102246703): tumor necrosis factor [K03156]
GRB2 (102241832): growth factor receptor bound protein 2 [K04364]
RAF1 (102254003): Raf-1 proto-oncogene, serine/threonine kinase [K04366; EC 2.7.11.1]
MAP2K1 (102240696): mitogen-activated protein kinase kinase 1 [K04368; EC 2.7.12.2]
MAP2K2 (102245571): mitogen-activated protein kinase kinase 2 [K04369; EC 2.7.12.2]
MAPK1 (102245641): mitogen-activated protein kinase 1 [K04371; EC 2.7.11.24]
MAPK3 (102255250): mitogen-activated protein kinase 3 [K04371; EC 2.7.11.24]
RAC1 (102259160): ras-related C3 botulinum toxin substrate 1 (rho family, small GTP binding protein Rac1) [K04392]
MAP2K4 (102244251): mitogen-activated protein kinase kinase 4 [K04430; EC 2.7.12.2]
MAP2K7 (102247950): mitogen-activated protein kinase kinase 7 [K04431; EC 2.7.12.2]
MAP2K3 (102259712): mitogen-activated protein kinase kinase 3 [K04432; EC 2.7.12.2]
MAP2K6 (102246913): mitogen-activated protein kinase kinase 6 [K04433; EC 2.7.12.2]
MAPK8 (102246292): mitogen-activated protein kinase 8 [K04440; EC 2.7.11.24]
MAPK9 (102259984): mitogen-activated protein kinase 9 [K04440; EC 2.7.11.24]
MAPK10 (102263026): mitogen-activated protein kinase 10 [K04440; EC 2.7.11.24]
MAPK14 (102248097): mitogen-activated protein kinase 14 [K04441; EC 2.7.11.24]
MAPK12 (102254628): mitogen-activated protein kinase 12 [K04441; EC 2.7.11.24]
MAPK11 (102254920): mitogen-activated protein kinase 11 [K04441; EC 2.7.11.24]
MAPK13 (106723559): mitogen-activated protein kinase 13 [K04441; EC 2.7.11.24]
AKT1 (102251050): RAC-alpha serine/threonine-protein kinase [K04456; EC 2.7.11.1]
AKT2 (102254191): AKT serine/threonine kinase 2 [K04456; EC 2.7.11.1]
AKT3 (102254864): AKT serine/threonine kinase 3 [K04456; EC 2.7.11.1]
CSF2 (102242138): colony stimulating factor 2 [K05427]
106726621: granulocyte-macrophage colony-stimulating factor-like [K05427]
IL5 (102243165): interleukin 5 [K05428]
IL4 (102243627): interleukin 4 [K05430]
IL13 (102243347): interleukin 13 [K05435]
FYN (102242533): FYN proto-oncogene, Src family tyrosine kinase [K05703; EC 2.7.10.2]
VAV3 (102242321): vav guanine nucleotide exchange factor 3 [K05730]
VAV1 (102253658): vav guanine nucleotide exchange factor 1 [K05730]
VAV2 (102263523): vav guanine nucleotide exchange factor 2 [K05730]
LYN (102262917): LYN proto-oncogene, Src family tyrosine kinase [K05854; EC 2.7.10.2]
SYK (102243247): spleen associated tyrosine kinase [K05855; EC 2.7.10.2]
PLCG2 (102261553): phospholipase C gamma 2 [K05859; EC 3.1.4.11]
PDPK1 (102262391): 3-phosphoinositide dependent protein kinase 1 [K06276; EC 2.7.11.1]
102251188: putative V-set and immunoglobulin domain-containing-like protein IGHV4OR15-8 [K06856]
102253571: uncharacterized LOC102253571 [K06856]
106724953: putative V-set and immunoglobulin domain-containing-like protein IGHV4OR15-8 [K06856]
106725385: uncharacterized LOC106725385 [K06856]
106725568: putative V-set and immunoglobulin domain-containing-like protein IGHV4OR15-8 [K06856]
106726103: putative V-set and immunoglobulin domain-containing-like protein IGHV4OR15-8 [K06856]
106726515: putative V-set and immunoglobulin domain-containing-like protein IGHV4OR15-8 [K06856]
106726783: uncharacterized LOC106726783 [K06856]
LCP2 (102243019): lymphocyte cytosolic protein 2 [K07361]
LAT (102261789): linker for activation of T-cells [K07362]
BTK (102248642): Bruton tyrosine kinase [K07370; EC 2.7.10.2]
KRAS (102244940): KRAS proto-oncogene, GTPase [K07827]
NRAS (102247606): neuroblastoma RAS viral oncogene homolog [K07828]
RAC2 (102239988): ras-related C3 botulinum toxin substrate 2 (rho family, small GTP binding protein Rac2) [K07860]
RAC3 (102249503): ras-related C3 botulinum toxin substrate 3 (rho family, small GTP binding protein Rac3) [K07861]
FCER1G (102246191): Fc fragment of IgE receptor Ig [K07983]
FCER1A (102252052): Fc fragment of IgE receptor Ia [K08089]
MS4A2 (102242504): membrane spanning 4-domains A2 [K08090]
GAB2 (102256059): GRB2 associated binding protein 2 [K08091]
PLA2G4D (102241902): phospholipase A2 group IVD [K16342; EC 3.1.1.4]
PLA2G4F (102242502): phospholipase A2 group IVF [K16342; EC 3.1.1.4]
PLA2G4A (102259120): phospholipase A2 group IVA [K16342; EC 3.1.1.4]
PLA2G4E (102260953): phospholipase A2 group IVE [K16342; EC 3.1.1.4]
ALOX5AP (102263965): arachidonate 5-lipoxygenase-activating protein [K20735]
